L-histidine biosynthesis in Moelleriella libera RCEF 2490

Class: Amino-acid biosynthesis. Proteins placed by automatic annotation (unreviewed entries).

Sub-pathway: L-histidine from 5-phospho-alpha-D-ribose 1-diphosphate
Step 1 of 9: ATP phosphoribosyltransferase (EC 2.4.2.17). Genes: AAL_04917 (A0A168B550)
  1-(5-phospho-beta-D-ribosyl)-ATP + diphosphate = 5-phospho-alpha-D-ribose 1-diphosphate + ATP [RHEA:18473]
Step 3 of 9: phosphoribosyl-AMP cyclohydrolase (EC 3.5.4.19); phosphoribosyl-ATP diphosphatase (EC 3.6.1.31); histidinol dehydrogenase (EC 1.1.1.23). Genes: AAL_06253 (A0A162IDX1)
  1-(5-phospho-beta-D-ribosyl)-5'-AMP + H2O = 1-(5-phospho-beta-D-ribosyl)-5-[(5-phospho-beta-D-ribosylamino)methylideneamino]imidazole-4-carboxamide [RHEA:20049]
  1-(5-phospho-beta-D-ribosyl)-ATP + H2O = 1-(5-phospho-beta-D-ribosyl)-5'-AMP + diphosphate + H(+) [RHEA:22828]
  L-histidinol + 2 NAD(+) + H2O = L-histidine + 2 NADH + 3 H(+) [RHEA:20641]
Step 4 of 9: 1-(5-phosphoribosyl)-5-[(5-phosphoribosylamino)methylideneamino]imidazole-4-carboxamide isomerase (EC 5.3.1.16). Genes: AAL_03576 (A0A162IRU6)
  1-(5-phospho-beta-D-ribosyl)-5-[(5-phospho-beta-D-ribosylamino)methylideneamino]imidazole-4-carboxamide = 5-[(5-phospho-1-deoxy-D-ribulos-1-ylimino)methylamino]-1-(5-phospho-beta-D-ribosyl)imidazole-4-carboxamide [RHEA:15469]
Step 5 of 9: imidazole glycerol-phosphate synthase (EC 4.3.2.10); glutaminase (EC 3.5.1.2). Genes: AAL_00853 (A0A166V8L4)
  5-[(5-phospho-1-deoxy-D-ribulos-1-ylimino)methylamino]-1-(5-phospho-beta-D-ribosyl)imidazole-4-carboxamide + L-glutamine = D-erythro-1-(imidazol-4-yl)glycerol 3-phosphate + 5-amino-1-(5-phospho-beta-D-ribosyl)imidazole-4-carboxamide + L-glutamate + H(+) [RHEA:24793]
  L-glutamine + H2O = L-glutamate + NH4(+) [RHEA:15889]
Step 6 of 9: imidazoleglycerol-phosphate dehydratase (EC 4.2.1.19). Genes: AAL_02938 (A0A166PQQ1)
  D-erythro-1-(imidazol-4-yl)glycerol 3-phosphate = 3-(imidazol-4-yl)-2-oxopropyl phosphate + H2O [RHEA:11040]
Step 8 of 9: histidinol-phosphatase (EC 3.1.3.15). Genes: AAL_06190 (A0A167ZES0)
  L-histidinol phosphate + H2O = L-histidinol + phosphate [RHEA:14465]
